# Glycine, serine and threonine metabolism - Methylocaldum marinum
KEGG pathway mmai00260
Organism: Methylocaldum marinum (Prokaryotes > Bacteria > other Gammaproteobacteria > Methylocaldum)
Projected from a reference pathway through KEGG orthologs, so not all of it need apply to this organism.
Class: Metabolism > Amino acid metabolism

[Glycine cleavage system (module M00621, complete in this genome)]
1) Glycine + Lipoylprotein <=> [Protein]-S8-aminomethyldihydrolipoyllysine + CO2 (R03425, EC 1.4.4.2). Catalysed by glycine cleavage system P protein (glycine dehydrogenase) subunit 1: sS8_3544; glycine cleavage system P protein (glycine dehydrogenase) subunit 2: sS8_3543.
2) [Protein]-S8-aminomethyldihydrolipoyllysine + Tetrahydrofolate <=> Dihydrolipoylprotein + 5,10-Methylenetetrahydrofolate + Ammonia (R04125, EC 2.1.2.10). Catalysed by glycine cleavage system T protein (aminomethyltransferase): sS8_4385.
3) Dihydrolipoylprotein => Lipoylprotein. Dihydrolipoylprotein + NAD+ <=> Lipoylprotein + NADH + H+ (R03815, EC 1.8.1.4). Catalysed by dihydrolipoyl dehydrogenase: sS8_5310.
4) From the substrate of step 2: Glycine + Tetrahydrofolate => Ammonia + 5,10-Methylenetetrahydrofolate. Glycine + Tetrahydrofolate + NAD+ <=> 5,10-Methylenetetrahydrofolate + Ammonia + CO2 + NADH + H+ (R01221, EC 1.4.1.27). Catalysed by glycine cleavage system P protein (glycine dehydrogenase) subunit 1: sS8_3544; glycine cleavage system P protein (glycine dehydrogenase) subunit 2: sS8_3543; dihydrolipoyl dehydrogenase: sS8_5310; glycine cleavage system T protein (aminomethyltransferase): sS8_4385; glycine cleavage system H protein: sS8_3545.

[Threonine biosynthesis, aspartate => homoserine => threonine (module M00018, partly present)]
1) L-Aspartate => 4-Phospho-L-aspartate. ATP + L-Aspartate <=> ADP + 4-Phospho-L-aspartate (R00480, EC 2.7.2.4). Catalysed by aspartate kinase: sS8_2650.
2) 4-Phospho-L-aspartate => L-Aspartate 4-semialdehyde. L-Aspartate 4-semialdehyde + Orthophosphate + NADP+ <=> 4-Phospho-L-aspartate + NADPH + H+ (R02291, EC 1.2.1.11). Catalysed by aspartate-semialdehyde dehydrogenase: sS8_5611.
3) L-Aspartate 4-semialdehyde <=> L-Homoserine. L-Homoserine + NAD+ <=> L-Aspartate 4-semialdehyde + NADH + H+ (R01773, EC 1.1.1.3). Catalysed by homoserine dehydrogenase: sS8_4447. Alternatively: L-Homoserine + NADP+ <=> L-Aspartate 4-semialdehyde + NADPH + H+ (R01775, EC 1.1.1.3). Catalysed by homoserine dehydrogenase: sS8_4447.
4) L-Homoserine => O-Phospho-L-homoserine. Reaction R01771. No gene is listed for this step.
5) O-Phospho-L-homoserine => L-Threonine. O-Phospho-L-homoserine + H2O <=> L-Threonine + Orthophosphate (R01466, EC 4.2.3.1). Catalysed by threonine synthase: sS8_4449.

[Serine biosynthesis, glycerate-3P => serine (module M00020, partly present)]
1) 3-Phospho-D-glycerate <=> 3-Phosphonooxypyruvate. 3-Phospho-D-glycerate + NAD+ <=> 3-Phosphonooxypyruvate + NADH + H+ (R01513, EC 1.1.1.95). Catalysed by D-3-phosphoglycerate dehydrogenase / 2-oxoglutarate reductase: sS8_2758.
2) 3-Phosphonooxypyruvate <=> O-Phospho-L-serine. O-Phospho-L-serine + 2-Oxoglutarate <=> 3-Phosphonooxypyruvate + L-Glutamate (R04173, EC 2.6.1.52). Catalysed by phosphoserine aminotransferase: sS8_2759.
3) O-Phospho-L-serine => L-Serine. Reaction R00582. No gene is listed for this step.

[Further reactions]
Glycine <=> L-Serine. 5,10-Methylenetetrahydrofolate + Glycine + H2O <=> Tetrahydrofolate + L-Serine (R00945, EC 2.1.2.1). Catalysed by glycine hydroxymethyltransferase: sS8_0137.
L-Serine => Pyruvate. L-Serine <=> Pyruvate + Ammonia (R00220, EC 4.3.1.17, 4.3.1.19). Catalysed by L-serine dehydratase: sS8_0234; threonine dehydratase: sS8_3336.
Glycine <=> L-2-Amino-3-oxobutanoic acid. Acetyl-CoA + Glycine <=> CoA + L-2-Amino-3-oxobutanoic acid (R00371, EC 2.3.1.29). Catalysed by glycine C-acetyltransferase: sS8_4334.
Glycine => Guanidinoacetate. L-Arginine + Glycine <=> L-Ornithine + Guanidinoacetate (R00565, EC 2.1.4.1). Catalysed by glycine amidinotransferase: sS8_0925.
L-Threonine => 2-Oxobutanoate. L-Threonine <=> 2-Oxobutanoate + Ammonia (R00996, EC 4.3.1.19). Catalysed by threonine dehydratase: sS8_3336.
L-Serine => Phosphatidylserine. CDP-diacylglycerol + L-Serine <=> CMP + Phosphatidylserine (R01800, EC 2.7.8.8). Catalysed by CDP-diacylglycerol---serine O-phosphatidyltransferase: sS8_0681.
L-Serine => L-Tryptophan. L-Serine + Indoleglycerol phosphate <=> L-Tryptophan + D-Glyceraldehyde 3-phosphate + H2O (R02722, EC 4.2.1.20). Catalysed by tryptophan synthase alpha chain: sS8_1037; tryptophan synthase beta chain: sS8_1038.
D-Glycerate => 3-Phospho-D-glycerate. ATP + D-Glycerate <=> ADP + 3-Phospho-D-glycerate (R01514, EC 2.7.1.31). Catalysed by D-glycerate 3-kinase: sS8_1476.
2-Phospho-D-glycerate <=> 3-Phospho-D-glycerate (R01518, EC 5.4.2.11, 5.4.2.12). Catalysed by 2,3-bisphosphoglycerate-dependent phosphoglycerate mutase: sS8_1212; 2,3-bisphosphoglycerate-independent phosphoglycerate mutase: sS8_4665; 2,3-bisphosphoglycerate-independent phosphoglycerate mutase: sS8_0739.

[Modules complete in this genome]
Glycine cleavage system (M00621)
